A KEGG organism pathway
Organism: Mus pahari (shrew mouse) (Eukaryotes > Animals > Mammals > Rodents)
Projected from a reference pathway through KEGG orthologs, so not all of it need apply to this organism.

Reaction sequence 1:
(1) sn-Glycerol 3-phosphate => 1-Acyl-sn-glycerol 3-phosphate. sn-Glycerol 3-phosphate + Acyl-CoA <=> 1-Acyl-sn-glycerol 3-phosphate + CoA (R00851, EC 2.3.1.15). Catalysed by glycerol-3-phosphate O-acyltransferase 1/2: Gpam (110318426), Gpat2 (110319061); glycerol-3-phosphate O-acyltransferase 3/4: Gpat3 (110330566), Gpat4 (110336485).
(2) 1-Acyl-sn-glycerol 3-phosphate => Phosphatidate. Phosphatidate + CoA <=> 1-Acyl-sn-glycerol 3-phosphate + Acyl-CoA (R02241, EC 2.3.1.51). Catalysed by lysophosphatidate acyltransferase: Agpat2 (110319070), Agpat1 (110335367); lysocardiolipin and lysophospholipid acyltransferase: Lclat1 (110335768); lysophospholipid acyltransferase 1/2: Mboat2 (110324309), Mboat1 (110333871); lysophosphatidic acid acyltransferase / lysophosphatidylinositol acyltransferase: Agpat3 (110326416), Agpat4 (110338206); lysophosphatidiate acyltransferase: Agpat5 (110336535).
(3) Phosphatidate => 1,2-Diacyl-sn-glycerol. Phosphatidate + H2O <=> 1,2-Diacyl-sn-glycerol + Orthophosphate (R02239, EC 3.1.3.4). Catalysed by phospholipid phosphatase: Plpp3 (110323294), Plpp2 (110326500), Plpp1 (110328777); phosphatidate phosphatase LPIN: Lpin3 (110318226), Lpin1 (110324147), Lpin2 (110335439); diacylglycerol diphosphate phosphatase / phosphatidate phosphatase: Plpp5 (110336727).
(4) 1,2-Diacyl-sn-glycerol => Triacylglycerol. Triacylglycerol + CoA <=> 1,2-Diacyl-sn-glycerol + Acyl-CoA (R02251, EC 2.3.1.20). Catalysed by diacylglycerol O-acyltransferase 1: Dgat1 (110334746); diacylglycerol O-acyltransferase 2: Dgat2 (110327696); 2-acylglycerol O-acyltransferase 3: Mogat3 (110313167).

Reaction sequence 2:
(1) Triacylglycerol => 1,2-Diacyl-sn-glycerol. Triacylglycerol + H2O <=> 1,2-Diacyl-sn-glycerol + Fatty acid (R02250, EC 3.1.1.3). Catalysed by bile salt-stimulated lipase: Cel (110319050); patatin-like phospholipase domain-containing protein 3: Pnpla3 (110335319); pancreatic triacylglycerol lipase: Pnlip (110331269); pancreatic lipase-related protein 1: Pnliprp1 (110327335); pancreatic lipase-related protein 2: 110329962; gastric triacylglycerol lipase: Lipf (110316950), 110317969; patatin-like phospholipase domain-containing protein 2: Pnpla2 (110322307); hepatic triacylglycerol lipase: Lipc (110328165); endothelial lipase: Lipg (110333215).
(2) 1,2-Diacyl-sn-glycerol => 1-Acylglycerol. 1,2-Diacyl-sn-glycerol + H2O <=> 1-Acylglycerol + Fatty acid (R02687, EC 3.1.1.3). Catalysed by bile salt-stimulated lipase: Cel; patatin-like phospholipase domain-containing protein 3: Pnpla3; pancreatic triacylglycerol lipase: Pnlip; pancreatic lipase-related protein 1: Pnliprp1; pancreatic lipase-related protein 2: 110329962; gastric triacylglycerol lipase: Lipf, 110317969; patatin-like phospholipase domain-containing protein 2: Pnpla2; hepatic triacylglycerol lipase: Lipc; endothelial lipase: Lipg.
(3) 1-Acylglycerol => Glycerol. 1-Acylglycerol + H2O <=> Glycerol + Fatty acid (R01351, EC 3.1.1.23). Catalysed by acylglycerol lipase: Mgll (110314947); abhydrolase domain-containing protein 16A: Abhd16a (110335442).

Further reactions:
* Glycerol => sn-Glycerol 3-phosphate. ATP + Glycerol <=> ADP + sn-Glycerol 3-phosphate (R00847, EC 2.7.1.30). Catalysed by glycerol kinase: Gk (110314555), Gk2 (110330916), 110333379.
* 1-Acylglycerol => 1-Acyl-sn-glycerol 3-phosphate. ATP + 1-Acylglycerol <=> ADP + 1-Acyl-sn-glycerol 3-phosphate (R02757, EC 2.7.1.94). Catalysed by acylglycerol kinase: Agk (110316356).
* 1-Acylglycerol => 1,2-Diacyl-sn-glycerol. Acyl-CoA + 1-Acylglycerol <=> CoA + 1,2-Diacyl-sn-glycerol (R03755, EC 2.3.1.22). Catalysed by 2-acylglycerol O-acyltransferase 3: Mogat3; 2-acylglycerol O-acyltransferase 2: Mogat2 (110335239); 2-acylglycerol O-acyltransferase 1: Mogat1 (110322495).
* 1,2-Diacyl-sn-glycerol => Phosphatidate. ATP + 1,2-Diacyl-sn-glycerol <=> ADP + Phosphatidate (R02240, EC 2.7.1.107). Catalysed by diacylglycerol kinase (ATP): Dgkk (110314050), Dgki (110316028), Dgkz (110319038), Dgkd (110322268), Dgkb (110324186), Dgkh (110325282), Dgka (110326436), Dgkg (110329525), Dgkq (110330508), Dgke (110331977).
* Digalactosyl-diacylglycerol => 1,2-Diacyl-3-beta-D-galactosyl-sn-glycerol. Digalactosyl-diacylglycerol + H2O <=> 1,2-Diacyl-3-beta-D-galactosyl-sn-glycerol + D-Galactose (R04470, EC 3.2.1.22). Catalysed by alpha-galactosidase: Gla (110313589).
* Triacylglycerol => Fatty acid + 1,2-Diacyl-sn-glycerol. Glycerol + Fatty acid <=> Triacylglycerol (R01350, EC 3.1.1.34). Catalysed by lipoprotein lipase: Lpl (110336613).
* 1-Acylglycerol => 1,2-Diacyl-sn-glycerol. 2,3-Dehydroacyl-CoA + 1-Acylglycerol <=> CoA + 1,2-Diacyl-sn-glycerol (R03756, EC 2.3.1.22). Catalysed by 2-acylglycerol O-acyltransferase 3: Mogat3; 2-acylglycerol O-acyltransferase 2: Mogat2; 2-acylglycerol O-acyltransferase 1: Mogat1.
* Glycerone => Glycerone phosphate. ATP + Glycerone <=> ADP + Glycerone phosphate (R01011, EC 2.7.1.29). Catalysed by triose/dihydroxyacetone kinase / FAD-AMP lyase (cyclizing): Tkfc (110321557).
* Glycerol <=> D-Glyceraldehyde. Glycerol + NAD+ <=> D-Glyceraldehyde + NADH + H+ (R01036, EC 1.1.1.21). Catalysed by aldehyde reductase: Akr1b1 (110315099), 110315313, 110315329, 110315340, 110330299.
* D-Glyceraldehyde <=> D-Glycerate. D-Glyceraldehyde + NAD+ + H2O <=> D-Glycerate + NADH + H+ (R01752, EC 1.2.1.3). Catalysed by aldehyde dehydrogenase (NAD+): Aldh2 (110313054), Aldh1b1 (110323147), 110331656; aldehyde dehydrogenase family 9 member A1: Aldh9a1 (110321543); aldehyde dehydrogenase family 7 member A1: Aldh7a1 (110333007).
* D-Glycerate => 2-Phospho-D-glycerate. D-Glycerate + ATP <=> 2-Phospho-D-glycerate + ADP (R08572, EC 2.7.1.165). Catalysed by glycerate 2-kinase: Glyctk (110327870).
* Glycerol <=> D-Glyceraldehyde. Glycerol + NADP+ <=> D-Glyceraldehyde + NADPH + H+ (R01041, EC 1.1.1.2, 1.1.1.21). Catalysed by alcohol dehydrogenase (NADP+): Akr1a1 (110322723); aldehyde reductase: Akr1b1, 110315313, 110315329, 110315340, 110330299.

Compounds on the reference map, across all species:
UDP-glucose; Acyl-CoA; sn-Glycerol 3-phosphate; D-Glucose 1-phosphate; Glycerone phosphate; Glycerol; Fatty acid; Acyl-[acyl-carrier protein]; Glycerone; 3-Phospho-D-glycerate; D-Glycerate; Phosphatidate; Triacylglycerol; D-Glyceraldehyde; 2-Phospho-D-glycerate; 1,2-Diacyl-sn-glycerol; 1-Acyl-sn-glycerol 3-phosphate; 3-Hydroxypropanal; 1-Acylglycerol; Acyl phosphate; Propane-1,3-diol; 1,2-Diacyl-3-beta-D-galactosyl-sn-glycerol; 3-D-Glucosyl-1,2-diacylglycerol; 2-Acyl-3-O-(beta-D-galactosyl)-sn-glycerol; 1,2-Diacyl-3-[3-(alpha-D-N-acetylneuraminyl)-beta-D-galactosyl]-sn-glycerol; 3-beta-D-Galactosyl-sn-glycerol; Digalactosyl-diacylglycerol; Acyl1-monogalactosyl-diacylglycerol; Diglucosyldiacylglycerol; Glycerophosphoglycoglycerolipid; Lipoteichoic acid; 1,2-Diacyl-3-alpha-D-glucosyl-sn-glycerol; alpha-Kojibiosyldiacylglycerol; UDP-6-sulfoquinovose; Sulfoquinovosyldiacylglycerol; Glycerophosphoglycoglycerolipid; Lipoteichoic acid; 1,2-Diacyl-3-O-[beta-D-galactosyl-(1->6)-beta-D-galactosyl]-sn-glycerol

The pathway described above: Glycerolipid metabolism - Mus pahari (shrew mouse)
KEGG pathway mpah00561
Class: Metabolism > Lipid metabolism

Modules complete in this genome:
* Acylglycerol degradation (M00098)
* Triacylglycerol biosynthesis (M00089)

Related pathways:
* Glycolysis / Gluconeogenesis; Fatty acid degradation; Glycerophospholipid metabolism
